Organism: Aquilegia oxysepala
Source: MapMan bin assignment (PLAZA 5.0)

Genes assigned to this bin (1):
- Aqoxy3G00349

MapMan bin: Protein homeostasis > proteolysis > serine-type peptidase activities > chloroplast Clp-type protease complex > adaptor component ClpS
Identifier: 19.4.2.9.6
Parent bin: Protein homeostasis > proteolysis > serine-type peptidase activities > chloroplast Clp-type protease complex
